One subsystem of EMBL GEMs Polymorphum gilvum SL003B 26A1, a genome-scale metabolic model of Polymorphum gilvum SL003B 26A1: 8 reactions and 8 genes.
The model file names no subsystems; reactions are grouped by the subsystem or pathway that their identifiers have in BiGG, VMH, KEGG or MetaCyc, so a group may be only a fragment of its pathway.

1. 4 hydroxyphenylacetate 3 monooxygenase FADH2, EC 1.14.14.9
   Flavin adenine dinucleotide reduced + O2 + 4-Hydroxyphenylacetate => Flavin adenine dinucleotide oxidized + H2O + 3-4-Dihydroxyphenylacetate  (cytosol)
   Genes: WP_013652224.1

2. 3 4 dihydroxyphenylacetate 2 3 dioxygenase, EC 1.13.11.15
   O2 + 3-4-Dihydroxyphenylacetate => H+ + 2-Hydroxy-5-carboxymethylmuconate-Semialdehyde  (cytosol)
   Genes: WP_013652722.1

3. 4 carboxy 2 hydroxymuconate 6 semialdehyde dehydrogenase, EC 1.2.1.60
   H2O + Nicotinamide adenine dinucleotide + 2-Hydroxy-5-carboxymethylmuconate-Semialdehyde => 2 H+ + Nicotinamide adenine dinucleotide - reduced + 5-Carboxymethyl-2-hydroxymuconate  (cytosol)
   Genes: WP_013652723.1

4. 5 carboxymethyl 2 hydroxymuconate delta isomerase, EC 5.3.3.10
   5-Carboxymethyl-2-hydroxymuconate => 5-Carboxy-2-oxohept-3-enedioate  (cytosol)
   Genes: WP_013652724.1

5. 5 carboxy 2 oxohept 3 enedioate decarboxylation
   H+ + 5-Carboxy-2-oxohept-3-enedioate => CO2 + 2-Hydroxyhepta-2-4-dienedioate  (cytosol)
   Genes: WP_013652226.1

6. 2hh24dd hydratase
   H2O + 2-Hydroxyhepta-2-4-dienedioate => 4-Hydroxy-2-ketopimelate  (cytosol)
   Genes: WP_013652719.1

7. 4h2kpi Lyase, EC 4.1.2.52
   4-Hydroxy-2-ketopimelate => Pyruvate + Succinic semialdehyde  (cytosol)
   Genes: WP_013652329.1

8. 4 hydroxyphenylacetate 3 monooxygenase nadh, EC 1.14.14.9
   H+ + Nicotinamide adenine dinucleotide - reduced + O2 + 4-Hydroxyphenylacetate => H2O + Nicotinamide adenine dinucleotide + 3-4-Dihydroxyphenylacetate  (cytosol)
   Genes: WP_013652223.1 or WP_013652224.1

Subsystem: 4 hydroxyphenylacetate catabolism